# alpha-Linolenic acid metabolism - Haloferax mediterranei
KEGG pathway hme00592
Organism: Haloferax mediterranei (Prokaryotes > Archaea > Methanobacteriota > Haloferax)
Derived from the reference map by orthology, which does not show that the pathway is active here.
Class: Metabolism > Lipid metabolism

## Reactions
- 3-Oxo-OPC8-CoA => OPC6-CoA. OPC6-CoA + Acetyl-CoA <=> CoA + 3-Oxo-OPC8-CoA (R07891, EC 2.3.1.16). Catalysed by acetyl-CoA acyltransferase: paaJ (HFX_2006), aca1 (HFX_6356).
- 3-Oxo-OPC6-CoA => OPC4-CoA. OPC4-CoA + Acetyl-CoA <=> CoA + 3-Oxo-OPC6-CoA (R07895, EC 2.3.1.16). Catalysed by acetyl-CoA acyltransferase: paaJ, aca1.
- 3-Oxo-OPC4-CoA => (+)-7-Isojasmonic acid CoA. (+)-7-Isojasmonic acid CoA + Acetyl-CoA <=> CoA + 3-Oxo-OPC4-CoA (R07899, EC 2.3.1.16). Catalysed by acetyl-CoA acyltransferase: paaJ, aca1.
